Pyruvate metabolism in Geodermatophilus soli DSM 45843
Subsystem of EMBL GEMs Geodermatophilus soli DSM 45843, a genome-scale metabolic model of Geodermatophilus soli DSM 45843. It holds 12 reactions and 15 genes.
The model file names no subsystems; reactions are grouped by the subsystem or pathway that their identifiers have in BiGG, VMH, KEGG or MetaCyc, so a group may be only a fragment of its pathway.

1. Acetate kinase (ACKr), EC 2.7.2.15
   Acetate + ATP <-> Acetyl phosphate + ADP  (cytosol)
   Genes: WP_091239072.1 or WP_091243789.1

2. Phosphotransacetylase (PTAr), EC 2.3.1.8
   Acetyl-CoA + Phosphate <-> Acetyl phosphate + CoA  (cytosol)
   Genes: WP_091243792.1

3. Acetyl-CoA synthetase (ACS), EC 6.2.1.1
   Acetate + ATP + CoA -> Acetyl-CoA + AMP + Diphosphate  (cytosol)
   Genes: WP_091240327.1 or WP_091241011.1 or WP_091246093.1

4. Aldose reductase (acetol) (ALR3)
   Acetol + H+ + NADPH -> (S)-Propane-1,2-diol + NADP+  (cytosol)

5. (S)-Malate:(acceptor) oxidoreductase (DMALRED), EC 1.1.5.4
   FAD + L-Malate -> FADH2 + Oxaloacetate  (cytosol)
   Genes: WP_091245783.1

6. Oxaloacetate decarboxylase (OAADC), EC 4.1.1.3
   H+ + Oxaloacetate -> CO2 + Pyruvate  (cytosol)
   Genes: WP_091241042.1

7. Pyruvate decarboxylase (PYRDC), EC 4.1.1.1
   H+ + Pyruvate -> Acetaldehyde + CO2  (cytosol)
   Genes: WP_091240099.1

8. Alcohol dehydrogenase  reverse rxn  acetaldehyde   ethanol (ALCD2ir), EC 1.1.1.71
   Acetaldehyde + H+ + NADH -> Ethanol + NAD+  (cytosol)
   Genes: WP_091240057.1 or WP_091247756.1

9. Alcohol dehydrogenase (ethanol) (ALCD2x), EC 1.1.1.71
   Ethanol + NAD+ <-> Acetaldehyde + H+ + NADH  (cytosol)
   Genes: WP_091239823.1 or WP_091239846.1 or WP_091240057.1 or WP_091240099.1 or WP_091241240.1 or WP_091247756.1

10. Lactate racemase (LacR), EC 5.1.2.1
   L-Lactate <-> D-Lactate  (cytosol)

11. D-Lactaldehyde NAD+ oxidoreductase (glutathione-formylating) (LALDO)
   Reduced glutathione + D-Lactaldehyde + NAD+ <-> H+ + (R)-S-Lactoylglutathione + NADH  (cytosol)
   Genes: WP_091240099.1 or WP_091241240.1

12. L LACD (L_LACD)
   L-Lactate + 2 Ferricytochrome c -> Pyruvate + 2 Ferrocytochrome c C42H53FeN8O6S2  (cytosol)
   Genes: WP_091241213.1

Genes: WP_091239072.1, WP_091243789.1, WP_091240327.1, WP_091241011.1, WP_091246093.1, WP_091240057.1, WP_091247756.1, WP_091239823.1, WP_091239846.1, WP_091240099.1, WP_091241240.1, WP_091245783.1, WP_091241213.1, WP_091241042.1, WP_091243792.1